EMBL GEMs Leptospirillum ferrooxidans C2 3: Glycolysis / Gluconeogenesis
Organism: Leptospirillum ferrooxidans C2 3
17 reactions and 20 genes.
The model file names no subsystems; reactions are grouped by the subsystem or pathway that their identifiers have in BiGG, VMH, KEGG or MetaCyc, so a group may be only a fragment of its pathway.

- Ethanol + NADP+ <-> Acetaldehyde + H+ + NADPH in the cytosol. Alcohol dehydrogenase (ethanol, NADP) (EC 1.1.1.1, 1.1.1.184, 1.1.1.2), encoded by WP_014449986.1.
- D-Glycerate 2-phosphate <-> H2O + Phosphoenolpyruvate in the cytosol. Enolase (EC 4.2.1.11), encoded by WP_014450041.1.
- D-Fructose 1,6-bisphosphate <-> Dihydroxyacetone phosphate + Glyceraldehyde 3-phosphate in the cytosol. Fructose-bisphosphate aldolase (EC 4.1.2.13), encoded by WP_014450335.1.
- Dihydroxyacetone phosphate <-> Glyceraldehyde 3-phosphate in the cytosol. Triose-phosphate isomerase (EC 5.3.1.1), encoded by WP_014448271.1.
- Glyceraldehyde 3-phosphate + NAD+ + Phosphate <-> 3-Phospho-D-glyceroyl phosphate + H+ + NADH in the cytosol. Glyceraldehyde-3-phosphate dehydrogenase (EC 1.2.1.59), encoded by WP_014448277.1.
- 3-Phospho-D-glyceroyl phosphate + H+ + NADPH -> Glyceraldehyde 3-phosphate + NADP+ + Phosphate in the cytosol. Glyceraldehyde-3-phosphate dehydrogenase (NAD(P)+) (phosphorylating) (EC 1.2.1.59), encoded by WP_014448277.1.
- 3-Phospho-D-glycerate + ATP <-> 3-Phospho-D-glyceroyl phosphate + ADP in the cytosol. Phosphoglycerate kinase (EC 2.7.2.3), encoded by WP_041774536.1.
- D-Fructose 1,6-bisphosphate + H2O -> D-Fructose 6-phosphate + Phosphate in the cytosol. Fructose-bisphosphatase (EC 3.1.3.11), encoded by WP_014450201.1.
- Beta D glucose 6 phosphate <-> D-Fructose 6-phosphate in the cytosol. Glucose 6 phosphate isomerase (EC 5.3.1.9), encoded by WP_014448396.1.
- D-Glucose 6-phosphate <-> D-Fructose 6-phosphate in the cytosol. Glucose-6-phosphate isomerase (EC 5.3.1.9), encoded by WP_014448396.1.
- NAD+ + Dihydrolipolprotein -> H+ + NADH + Lipoylprotein in the cytosol. Glycine-cleavage complex (EC 1.8.1.4), encoded by WP_014448425.1 or WP_014448933.1.
- ATP + D-Glucose -> ADP + D-Glucose 6-phosphate + H+ in the cytosol. Hexokinase (D-glucose:ATP) (EC 2.7.1.2), encoded by WP_081495339.1.
- D-Glycerate 2-phosphate <-> 3-Phospho-D-glycerate in the cytosol. Phosphoglycerate mutase (EC 5.4.2.12), encoded by WP_014449532.1 or WP_081495384.1 or WP_081495462.1.
- ATP + H2O + Pyruvate -> AMP + 2 H+ + Phosphoenolpyruvate + Phosphate in the cytosol. Phosphoenolpyruvate synthase (EC 2.7.9.2), encoded by WP_014450078.1.
- Glycogen + Phosphate -> D-Glucose 1-phosphate in the cytosol. Glycogen phosphorylase, encoded by WP_014449335.1 or WP_014449978.1.
- ATP + D-Glucose 1-phosphate + H+ -> ADPglucose + Diphosphate in the cytosol. Glucose-1-phosphate adenylyltransferase (EC 2.7.7.27), encoded by WP_014450359.1.
- ADPglucose -> ADP + Glycogen + H+ in the cytosol. Glycogen synthase (ADPGlc) (EC 2.4.1.21), encoded by WP_014450397.1 or WP_050989490.1.

Genes: WP_014449986.1, WP_014450041.1, WP_014450335.1, WP_014450201.1, WP_014448396.1, WP_014448277.1, WP_014448425.1, WP_014448933.1, WP_014449335.1, WP_014449978.1, WP_014450397.1, WP_050989490.1, WP_014450359.1, WP_081495339.1, WP_041774536.1, WP_014449532.1, WP_081495384.1, WP_081495462.1, WP_014450078.1, WP_014448271.1